One subsystem of EMBL GEMs Flagellimonas eckloniae DOKDO 007, a genome-scale metabolic model of Flagellimonas eckloniae DOKDO 007: 4 reactions and 1 gene.
The model file names no subsystems; reactions are grouped by the subsystem or pathway that their identifiers have in BiGG, VMH, KEGG or MetaCyc, so a group may be only a fragment of its pathway.

1. Dehydroshikimate dehydratase, EC 4.2.1.118
   3-Dehydroshikimate => H2O + 3,4-Dihydroxybenzoate  (cytosol)

2. Protocatechuate 3 4 dioxygenase, EC 1.13.11.3
   O2 + 3,4-Dihydroxybenzoate => 2 H+ + Cis,cis-Butadiene-1,2,4-tricarboxylate  (cytosol)

3. MUCCY kt, EC 5.5.1.2
   H+ + Cis,cis-Butadiene-1,2,4-tricarboxylate => 4-Carboxymuconolactone  (cytosol)

4. 3-oxoadipate enol-lactone hydrolase, EC 3.1.1.24
   H2O + 5-Oxo-4,5-dihydrofuran-2-acetate => H+ + 3-Oxoadipate  (cytosol)
   Genes: WP_055397523.1

Subsystem: Aromatic Compounds Degradation, B Ketoadipate pathway